N(7)-methylguanine-tRNA biosynthesis in Lottiidibacillus patelloidae

Class: tRNA modification. Proteins placed by automatic annotation (unreviewed entries).

Member: tRNA (guanine(46)-N(7))-methyltransferase (EC 2.1.1.33). Genes: trmB (CIB95_13375, A0A263BQY8)
  guanosine(46) in tRNA + S-adenosyl-L-methionine = N(7)-methylguanosine(46) in tRNA + S-adenosyl-L-homocysteine [RHEA:42708]
